One subsystem of EMBL GEMs Lactobacillus brantae DSM 23927, a genome-scale metabolic model of Lactobacillus brantae DSM 23927: 6 reactions and 7 genes.
The model file names no subsystems; reactions are grouped by the subsystem or pathway that their identifiers have in BiGG, VMH, KEGG or MetaCyc, so a group may be only a fragment of its pathway.

- D-Glucose 6-phosphate + NADP+ <-> 6-phospho-D-glucono-1,5-lactone + H+ + NADPH in the cytosol. Glucose 6-phosphate dehydrogenase (EC 1.1.1.49), encoded by WP_057894925.1.
- 6-phospho-D-glucono-1,5-lactone + H2O -> 6-Phospho-D-gluconate + H+ in the cytosol. 6-phosphogluconolactonase (EC 3.1.1.31), encoded by WP_057893354.1.
- 6-Phospho-D-gluconate + NADP+ -> CO2 + NADPH + D-Ribulose 5-phosphate in the cytosol. Phosphogluconate dehydrogenase (EC 1.1.1.44), encoded by WP_057893871.1 or WP_057894733.1.
- D-Ribulose 5-phosphate <-> D-Xylulose 5-phosphate in the cytosol. Ribulose 5-phosphate 3-epimerase (EC 5.1.3.1), encoded by WP_057893816.1.
- Alpha-D-Ribose 5-phosphate <-> D-Ribulose 5-phosphate in the cytosol. Ribose-5-phosphate isomerase (EC 5.3.1.6), encoded by WP_057894857.1.
- D-Glucose 6-phosphate <-> Beta D glucose 6 phosphate in the cytosol. Glucose 6 phosphate isomerase (EC 5.3.1.9), encoded by WP_057893991.1.

Genes: WP_057894925.1, WP_057893991.1, WP_057893871.1, WP_057894733.1, WP_057893354.1, WP_057893816.1, WP_057894857.1

Subsystem: Pentose phosphate pathway